steviol glucoside biosynthesis (rebaudioside A biosynthesis)

Organism: Malus domestica
Source: MdomesticaCyc enzyme list, placed on PMN pathways by enzyme name (computationally predicted pathway/genome database)

Identifier: PWY-7071
Pathway class: Diterpenoid Biosynthesis
Evidence in the reference record: computational

Summary (from the reference record of this pathway):
Steviol glucosides are the sweet principles found in Stevia rebaundiana and are worldwide increasingly used as natural, low-calorie sweeteners that substitute for sucrose to counteract growing incidence of obesity and diabetes. Stevioside has been reported to be 300 times sweeter than sucrose [PMID 18556105]. The main steviol glucosides stevioside and rebaudioside A are also thermostable making them suitable for use in cooked foods. Because of the extensive use of steviol glucosides in human health and food these compounds have been thoroughly investigated and found to be neither genotoxic [PMID 19427890] [PMID 18556105] nor carcinogen or toxic in reproduction processes and have been approved for diabetes patients [PMID 22492420] [PMID 18555575] [PMID 14561506]. Steviol glucosides have also been reported to be effective in various in vitro anticancer tests acting as chemopreventive agents for chemical carcinogenesis [PMID 19131254] and offer therapeutic benefits through anti-inflammatory and immunomodulatory actions [PMID 19000919]. The steviol glucosides have been found to be efficient scavengers of reactive oxygen species (ROS) indicating their involvement in the antioxidant defense strategy of plants to thwart oxidative stress [PMID 21043580]. All the glucosidic derivatives of steviol (see steviol biosynthesis) shown in the steviol glucoside biosynthesis (rebaudioside A biosynthesis) have been detected in varying amounts in Stevia rebaundiana [PMID 21417451] [PMID 20102764]. Three out of four UDP glucosyltransferases involved in the steviol glucoside biosynthesis have been isolated from EST collections and shown to regio-selectively glucosylate multiple steps in the pathway [PMID 15610349] [PMID 16667943] [PMID 7646064]. The recombinant UTG85C2 glucosylated the C-13 hydroxyl group catalyzing the conversion of steviol to steviolmonoside [PMID 15610349] and was also capable to act in tandem with an endogenous Arabidopsis enzyme to glucosylate 19-O-β-glucopyranosyl-steviol forming rubusoside [PMID 16786291]. UTG74G1 acted on the C-19-hydroxyl of the C-4 carboxyl group catalyzing the formation of the corresponding glucosyl esters. UTG74G1 exhibited multiple glucosylation activities towards steviol forming 19-O-β-glucopyranosyl-steviol, steviolmonoside resulting in rubusoside synthesis and the glucosylation of steviolbioside producing stevioside [PMID 15610349]. The last characterized UTG, i.e. UTG76G1 was shown to transfer glucose to the C-2' and C-3' of the 13-O-glucose and catalyzed the glucosylation of steviolbioside forming rebaudioside B, and stevioside resulting in the production of rebaudioside A. The remaining fourth, and so far unidentified UGT is thought to be involved in the glucosylation of steviolmonoside producing steviolbioside and rubusoside glucosylation which would form stevioside [PMID 15610349]. The main route from steviol towards rebaudioside A based on the existing biochemical data has been proposed to be steviol to steviolmonoside, steviolbioside, stevioside and finally rebaudioside A. Steviobioside seems to be an common intermediate of two routes leading to rebaudioside A, one via stevioside and the other having rebaudioside B as intermediate [PMID 15610349]. Based on the correlation of transcripts and steviol glucoside accumulation the entry reaction catalyzed by UTG85C2 has been proposed to be the rate-limiting step of the pathway [PMID 21477883].

Reaction steps:
1. steviol + UDP-α-D-glucose => 19-O-β-glucopyranosyl-steviol + UDP + H+ (EC 2.4.1; RXN-13520)
   no enzyme is linked to this step in the database
2. steviol + UDP-α-D-glucose => steviolmonoside + UDP + H+ (EC 2.4.1; RXN-13511)
   enzyme: steviol UDP glucosyltransferase, encoded by MD17G1126500
3. steviolmonoside + UDP-α-D-glucose => steviolbioside + UDP + H+ (EC 2.4.1; RXN-13513)
   no enzyme is linked to this step in the database
4. steviolbioside + UDP-α-D-glucose => rebaudioside B + UDP + H+ (EC 2.4.1; RXN-13516)
   no enzyme is linked to this step in the database
5. rebaudioside B + UDP-α-D-glucose => rebaudioside A + UDP + H+ (EC 2.4.1; RXN-13518)
   no enzyme is linked to this step in the database
6. steviolmonoside + UDP-α-D-glucose => rubusoside + UDP + H+ (EC 2.4.1; RXN-13512)
   no enzyme is linked to this step in the database
   follows step 2
7. 19-O-β-glucopyranosyl-steviol + UDP-α-D-glucose => rubusoside + UDP + H+ (EC 2.4.1; RXN-13521)
   no enzyme is linked to this step in the database
   follows step 1
8. rubusoside + UDP-α-D-glucose => stevioside + UDP + H+ (EC 2.4.1; RXN-13515)
   no enzyme is linked to this step in the database
   follows step 6
9. steviolbioside + UDP-α-D-glucose => stevioside + UDP + H+ (EC 2.4.1; RXN-13514)
   no enzyme is linked to this step in the database
   follows step 3
10. stevioside + UDP-α-D-glucose => rebaudioside A + UDP + H+ (EC 2.4.1; RXN-13517)
   no enzyme is linked to this step in the database
   follows step 8

Genes (1): MD17G1126500
